Organism: Malus domestica
Source: MapMan bin assignment (PLAZA 5.0)

Genes assigned to this bin (2):
- MD13G1199500
- MD16G1199200

MapMan bin: RNA biosynthesis > transcriptional regulation > transcriptional repression > PPD-KIX repressor complex > component PEAPOD
Identifier: 15.5.51.7.1
Parent bin: RNA biosynthesis > transcriptional regulation > transcriptional repression > PPD-KIX repressor complex
